A KEGG organism pathway
Organism: Thermoflexus hugenholtzii (Prokaryotes > Bacteria > Chloroflexota > Thermoflexus)
Projected from a reference pathway through KEGG orthologs, so not all of it need apply to this organism.

## Reaction sequence 1
1. D-Glucose 1-phosphate => dTDP-glucose. dTTP + D-Glucose 1-phosphate <=> Diphosphate + dTDP-glucose (R02328, EC 2.7.7.24). Catalysed by glucose-1-phosphate thymidylyltransferase: KNN16_08920, KNN16_10140.
2. dTDP-glucose => dTDP-4-oxo-6-deoxy-D-glucose. dTDP-glucose <=> dTDP-4-oxo-6-deoxy-D-glucose + H2O (R06513, EC 4.2.1.46). Catalysed by dTDP-glucose 4,6-dehydratase: rfbB (KNN16_08460), KNN16_09025.
3. dTDP-4-oxo-6-deoxy-D-glucose <=> dTDP-4-dehydro-beta-L-rhamnose (R06514, EC 5.1.3.13). Catalysed by dTDP-4-dehydrorhamnose 3,5-epimerase: KNN16_12350.
4. dTDP-4-dehydro-beta-L-rhamnose => dTDP-L-rhamnose. dTDP-L-rhamnose + NADP+ <=> dTDP-4-dehydro-beta-L-rhamnose + NADPH + H+ (R02777, EC 1.1.1.133). Catalysed by dTDP-4-dehydrorhamnose reductase: rfbD (KNN16_00490), rfbD (KNN16_14005).

## Compounds on the reference map, across all species
D-Glucose 1-phosphate; dTDP-4-dehydro-beta-L-rhamnose; dTDP-glucose; dTDP-6-deoxy-beta-L-talose; dTDP-L-rhamnose; dTDP-4-amino-4,6-dideoxy-D-glucose; dTDP-D-glucuronate; dTDP-3,4-dioxo-2,6-dideoxy-D-glucose; dTDP-D-fucose; dTDP-4-dimethylamino-4,6-dideoxy-5-C-methyl-D-allose; dTDP-4-oxo-5-C-methyl-L-rhamnose; dTDP-4-amino-4,6-dideoxy-5-C-methyl-D-allose; dTDP-4-oxo-6-deoxy-D-glucose; dTDP-3-oxo-6-deoxy-D-glucose; dTDP-3-oxo-4,6-dideoxy-D-glucose; dTDP-3-amino-3,4,6-trideoxy-D-glucose; dTDP-D-desosamine; dTDP-6-deoxy-D-allose; dTDP-3-methyl-4-oxo-2,6-dideoxy-L-allose; dTDP-L-mycarose; Maltol; dTDP-L-megosamine; dTDP-L-olivose; dTDP-L-oleandrose; dTDP-4-oxo-2,6-dideoxy-D-glucose; dTDP-3-amino-3,6-dideoxy-D-glucose; dTDP-4-oxo-6-deoxy-D-allose; dTDP-4-oxo-2,6-dideoxy-L-mannose; dTDP-4-oxo-2,6-dideoxy-D-allose; dTDP-D-mycaminose; dTDP-3-amino-2,3,6-trideoxy-4-keto-D-glucose; dTDP-5-dimethyl-L-lyxose; dTDP-3-oxo-2,6-dideoxy-D-glucose; dTDP-2,6-dideoxy-D-kanosamine; dTDP-D-angolosamine; dTDP-4-oxo-2,3,6-trideoxy-D-glucose; dTDP-4-amino-2,3,4,6-tetradeoxy-D-glucose; dTDP-D-forosamine; dTDP-3-methyl-4-oxo-2,6-dideoxy-D-glucose; dTDP-3-amino-3,6-dideoxy-alpha-D-galactopyranose; dTDP-3-dimethylamino-3,6-dideoxy-alpha-D-galactopyranose; dTDP-3-dehydro-6-deoxy-alpha-D-galactopyranose; dTDP-3-acetamido-3,6-dideoxy-alpha-D-galactopyranose; dTDP-alpha-D-fucofuranose; dTDP-3-O-methyl-4-oxo-2,6-dideoxy-L-mannose; dTDP-3-N,N-dimethylamino-2,3,6-trideoxy-4-keto-D-glucose; dTDP-3-N,N-dimethylamino-4-oxo-2,3,6-trideoxy-L-allose; dTDP-4-hydroxyamino-4,6-dideoxy-alpha-D-glucose; dTDP-4-deoxy-4-thio-alpha-D-digitoxose; dTDP-3-O-methyl-beta-L-rhamnose; dTDP-4-oxo-alpha-D-xylose; dTDP-4-oxo-2-deoxy-alpha-D-pentos-2-ene; dTDP-4-oxo-2-deoxy-beta-L-xylose; dTDP-4-amino-2,4-dideoxy-beta-L-xylose; dTDP-4-methylamino-2,4-dideoxy-beta-L-xylose; dTDP-4-ethylamino-3-O-methyl-2,4-dideoxy-L-threo-pentopyranose; dTDP-3-methyl-4-oxo-alpha-D-ribopyranose; dTDP-madurosamine

The pathway described above: Polyketide sugar unit biosynthesis - Thermoflexus hugenholtzii
KEGG pathway thug00523
Class: Metabolism > Metabolism of terpenoids and polyketides

## Modules complete in this genome
* dTDP-L-Rha biosynthesis, Glc-1P => dTDP-L-Rha (M00793)

## Related pathways
* Novobiocin biosynthesis; Amino sugar and nucleotide sugar metabolism; Streptomycin biosynthesis
